Organism: Chlamydomonas eustigma. Proteins placed by automatic annotation (unreviewed entries).

Sub-pathway: protein N(6)-(lipoyl)lysine from octanoyl-[acyl-carrier-protein]
Step 2 of 2: lipoyl synthase (EC 2.8.1.8). Genes: LIP1P (CEUSTIGMA_g4102.t1, A0A250X0S7), CEUSTIGMA_g8731.t1 (A0A250XEU0)
  [[Fe-S] cluster scaffold protein carrying a second [4Fe-4S](2+) cluster] + N(6)-octanoyl-L-lysyl-[protein] + 2 oxidized [2Fe-2S]-[ferredoxin] + 2 S-adenosyl-L-methionine + 4 H(+) = [[Fe-S] cluster scaffold protein] + N(6)-[(R)-dihydrolipoyl]-L-lysyl-[protein] + 4 Fe(3+) + 2 hydrogen sulfide + 2 5'-deoxyadenosine + 2 L-methionine + 2 reduced [2Fe-2S]-[ferredoxin] [RHEA:16585]

Not placed at a step:
Other members. Genes: CEUSTIGMA_g3876.t1 (A0A250X027), CEUSTIGMA_g7388.t1 (A0A250XAM8)

Pathway: protein lipoylation via endogenous pathway (protein modification) in Chlamydomonas eustigma.
